L-phenylalanine degradation in Vreelandella nigrificans

Class: Amino-acid degradation. Proteins placed by automatic annotation (unreviewed entries).

Sub-pathway: acetoacetate and fumarate from L-phenylalanine
Step 4 of 6: homogentisate 1,2-dioxygenase (EC 1.13.11.5). Genes: hmgA (CPA45_15855, A0A2A4HIT1)
  homogentisate + O2 = 4-maleylacetoacetate + H(+) [RHEA:15449]
